A KEGG organism pathway
Organism: Rhizobium grahamii (Prokaryotes > Bacteria > Alphaproteobacteria > Rhizobium)
Projected from a reference pathway through KEGG orthologs, so not all of it need apply to this organism.

Genes:
- FZ934_04910: NADH-quinone oxidoreductase subunit
- FZ934_04920: NADH-quinone oxidoreductase subunit

This pathway is Oxidative phosphorylation - Rhizobium grahamii.
KEGG pathway rgr00190
Class: Metabolism > Energy metabolism

Modules complete in this genome:
- Cytochrome c oxidase, cbb3-type (M00156)
- Cytochrome bd ubiquinol oxidase (M00153)
- Succinate dehydrogenase, prokaryotes (M00149)
- Cytochrome bc1 complex respiratory unit (M00151)
- Cytochrome c oxidase, prokaryotes (M00155)
- Cytochrome o ubiquinol oxidase (M00417)
- F-type ATPase, prokaryotes and chloroplasts (M00157)
